Fatty acid biosynthesis - Limosilactobacillus reuteri SD2112
KEGG pathway lru00061
Organism: Limosilactobacillus reuteri SD2112 (Prokaryotes > Bacteria > Bacilli > Limosilactobacillus)
Derived from the reference map by orthology, which does not show that the pathway is active here.
Class: Metabolism > Lipid metabolism

Fatty acid biosynthesis, elongation (module M00083, complete in this genome):
1. Acetyl-[acyl-carrier protein] + Malonyl-[acyl-carrier protein] => Acetoacetyl-[acp]. Acetyl-[acyl-carrier protein] + Malonyl-[acyl-carrier protein] <=> Acetoacetyl-[acp] + CO2 + Acyl-carrier protein (R04355, EC 2.3.1.179). Catalysed by 3-oxoacyl-[acyl-carrier-protein] synthase II: fabF (HMPREF0538_20008).
2. Acetoacetyl-[acp] <=> (3R)-3-Hydroxybutanoyl-[acyl-carrier protein]. (3R)-3-Hydroxybutanoyl-[acyl-carrier protein] + NADP+ <=> Acetoacetyl-[acp] + NADPH + H+ (R04533, EC 1.1.1.100). Catalysed by 3-oxoacyl-[acyl-carrier protein] reductase: HMPREF0538_20009.
3. (3R)-3-Hydroxybutanoyl-[acyl-carrier protein] <=> But-2-enoyl-[acyl-carrier protein]. (3R)-3-Hydroxybutanoyl-[acyl-carrier protein] <=> But-2-enoyl-[acyl-carrier protein] + H2O (R04428, EC 4.2.1.59). Catalysed by 3-hydroxyacyl-[acyl-carrier-protein] dehydratase: fabZ (HMPREF0538_20006), fabZ (HMPREF0538_20014).
4. But-2-enoyl-[acyl-carrier protein] <=> Butyryl-[acp]. Butyryl-[acp] + NAD+ <=> But-2-enoyl-[acyl-carrier protein] + NADH + H+ (R04429, EC 1.3.1.9). Catalysed by enoyl-[acyl-carrier protein] reductase I: fabI (HMPREF0538_20002). Alternatively: Butyryl-[acp] + NADP+ <=> But-2-enoyl-[acyl-carrier protein] + NADPH + H+ (R04430, EC 1.3.1.10). Catalysed by enoyl-[acyl-carrier protein] reductase I: fabI.
5. Butyryl-[acp] + Malonyl-[acyl-carrier protein] => 3-Oxohexanoyl-[acp]. Butyryl-[acp] + Malonyl-[acyl-carrier protein] <=> 3-Oxohexanoyl-[acp] + CO2 + Acyl-carrier protein (R04952, EC 2.3.1.179). Catalysed by 3-oxoacyl-[acyl-carrier-protein] synthase II: fabF.
6. 3-Oxohexanoyl-[acp] <=> (3R)-3-Hydroxyhexanoyl-[acyl-carrier protein]. (3R)-3-Hydroxyhexanoyl-[acyl-carrier protein] + NADP+ <=> 3-Oxohexanoyl-[acp] + NADPH + H+ (R04953, EC 1.1.1.100). Catalysed by 3-oxoacyl-[acyl-carrier protein] reductase: HMPREF0538_20009.
7. (3R)-3-Hydroxyhexanoyl-[acyl-carrier protein] <=> trans-Hex-2-enoyl-[acp]. (3R)-3-Hydroxyhexanoyl-[acyl-carrier protein] <=> trans-Hex-2-enoyl-[acp] + H2O (R04954, EC 4.2.1.59). Catalysed by 3-hydroxyacyl-[acyl-carrier-protein] dehydratase: fabZ.
8. trans-Hex-2-enoyl-[acp] <=> Hexanoyl-[acp]. Hexanoyl-[acp] + NAD+ <=> trans-Hex-2-enoyl-[acp] + NADH + H+ (R04955, EC 1.3.1.9). Catalysed by enoyl-[acyl-carrier protein] reductase I: fabI. Alternatively: Hexanoyl-[acp] + NADP+ <=> trans-Hex-2-enoyl-[acp] + NADPH + H+ (R04956, EC 1.3.1.10). Catalysed by enoyl-[acyl-carrier protein] reductase I: fabI.
9. Hexanoyl-[acp] + Malonyl-[acyl-carrier protein] => 3-Oxooctanoyl-[acp]. Hexanoyl-[acp] + Malonyl-[acyl-carrier protein] <=> 3-Oxooctanoyl-[acp] + CO2 + Acyl-carrier protein (R04957, EC 2.3.1.179). Catalysed by 3-oxoacyl-[acyl-carrier-protein] synthase II: fabF.
10. 3-Oxooctanoyl-[acp] <=> (3R)-3-Hydroxyoctanoyl-[acyl-carrier protein]. (3R)-3-Hydroxyoctanoyl-[acyl-carrier protein] + NADP+ <=> 3-Oxooctanoyl-[acp] + NADPH + H+ (R04536, EC 1.1.1.100). Catalysed by 3-oxoacyl-[acyl-carrier protein] reductase: HMPREF0538_20009.
11. (3R)-3-Hydroxyoctanoyl-[acyl-carrier protein] <=> trans-Oct-2-enoyl-[acp]. (3R)-3-Hydroxyoctanoyl-[acyl-carrier protein] <=> trans-Oct-2-enoyl-[acp] + H2O (R04537, EC 4.2.1.59). Catalysed by 3-hydroxyacyl-[acyl-carrier-protein] dehydratase: fabZ.
12. trans-Oct-2-enoyl-[acp] <=> Octanoyl-[acp]. Octanoyl-[acp] + NAD+ <=> trans-Oct-2-enoyl-[acp] + NADH + H+ (R04958, EC 1.3.1.9). Catalysed by enoyl-[acyl-carrier protein] reductase I: fabI. Alternatively: Octanoyl-[acp] + NADP+ <=> trans-Oct-2-enoyl-[acp] + NADPH + H+ (R04959, EC 1.3.1.10). Catalysed by enoyl-[acyl-carrier protein] reductase I: fabI.
13. Octanoyl-[acp] + Malonyl-[acyl-carrier protein] => 3-Oxodecanoyl-[acp]. Octanoyl-[acp] + Malonyl-[acyl-carrier protein] <=> 3-Oxodecanoyl-[acp] + CO2 + Acyl-carrier protein (R04960, EC 2.3.1.179). Catalysed by 3-oxoacyl-[acyl-carrier-protein] synthase II: fabF.
14. 3-Oxodecanoyl-[acp] <=> (3R)-3-Hydroxydecanoyl-[acyl-carrier protein]. (3R)-3-Hydroxydecanoyl-[acyl-carrier protein] + NADP+ <=> 3-Oxodecanoyl-[acp] + NADPH (R04534, EC 1.1.1.100). Catalysed by 3-oxoacyl-[acyl-carrier protein] reductase: HMPREF0538_20009.
15. (3R)-3-Hydroxydecanoyl-[acyl-carrier protein] <=> trans-Dec-2-enoyl-[acp]. (3R)-3-Hydroxydecanoyl-[acyl-carrier protein] <=> trans-Dec-2-enoyl-[acp] + H2O (R04535, EC 4.2.1.59). Catalysed by 3-hydroxyacyl-[acyl-carrier-protein] dehydratase: fabZ.
16. trans-Dec-2-enoyl-[acp] <=> Decanoyl-[acp]. Decanoyl-[acp] + NAD+ <=> trans-Dec-2-enoyl-[acp] + NADH + H+ (R04961, EC 1.3.1.9). Catalysed by enoyl-[acyl-carrier protein] reductase I: fabI. Alternatively: Decanoyl-[acp] + NADP+ <=> trans-Dec-2-enoyl-[acp] + NADPH + H+ (R04962, EC 1.3.1.10). Catalysed by enoyl-[acyl-carrier protein] reductase I: fabI.
17. Decanoyl-[acp] + Malonyl-[acyl-carrier protein] => 3-Oxododecanoyl-[acp]. Decanoyl-[acp] + Malonyl-[acyl-carrier protein] <=> 3-Oxododecanoyl-[acp] + CO2 + Acyl-carrier protein (R04963, EC 2.3.1.179). Catalysed by 3-oxoacyl-[acyl-carrier-protein] synthase II: fabF.
18. 3-Oxododecanoyl-[acp] <=> (3R)-3-Hydroxydodecanoyl-[acyl-carrier protein]. (3R)-3-Hydroxydodecanoyl-[acyl-carrier protein] + NADP+ <=> 3-Oxododecanoyl-[acp] + NADPH + H+ (R04964, EC 1.1.1.100). Catalysed by 3-oxoacyl-[acyl-carrier protein] reductase: HMPREF0538_20009.
19. (3R)-3-Hydroxydodecanoyl-[acyl-carrier protein] <=> trans-Dodec-2-enoyl-[acp]. (3R)-3-Hydroxydodecanoyl-[acyl-carrier protein] <=> trans-Dodec-2-enoyl-[acp] + H2O (R04965, EC 4.2.1.59). Catalysed by 3-hydroxyacyl-[acyl-carrier-protein] dehydratase: fabZ.
20. trans-Dodec-2-enoyl-[acp] <=> Dodecanoyl-[acyl-carrier protein]. Dodecanoyl-[acyl-carrier protein] + NAD+ <=> trans-Dodec-2-enoyl-[acp] + NADH + H+ (R04724, EC 1.3.1.9). Catalysed by enoyl-[acyl-carrier protein] reductase I: fabI. Alternatively: Dodecanoyl-[acyl-carrier protein] + NADP+ <=> trans-Dodec-2-enoyl-[acp] + NADPH + H+ (R04725, EC 1.3.1.10). Catalysed by enoyl-[acyl-carrier protein] reductase I: fabI.
21. Dodecanoyl-[acyl-carrier protein] + Malonyl-[acyl-carrier protein] => 3-Oxotetradecanoyl-[acp]. Dodecanoyl-[acyl-carrier protein] + Malonyl-[acyl-carrier protein] <=> 3-Oxotetradecanoyl-[acp] + CO2 + Acyl-carrier protein (R04726, EC 2.3.1.179). Catalysed by 3-oxoacyl-[acyl-carrier-protein] synthase II: fabF.
22. 3-Oxotetradecanoyl-[acp] <=> (3R)-3-Hydroxytetradecanoyl-[acyl-carrier protein]. (3R)-3-Hydroxytetradecanoyl-[acyl-carrier protein] + NADP+ <=> 3-Oxotetradecanoyl-[acp] + NADPH + H+ (R04566, EC 1.1.1.100). Catalysed by 3-oxoacyl-[acyl-carrier protein] reductase: HMPREF0538_20009.
23. (3R)-3-Hydroxytetradecanoyl-[acyl-carrier protein] <=> trans-Tetradec-2-enoyl-[acp]. (3R)-3-Hydroxytetradecanoyl-[acyl-carrier protein] <=> trans-Tetradec-2-enoyl-[acp] + H2O (R04568, EC 4.2.1.59). Catalysed by 3-hydroxyacyl-[acyl-carrier-protein] dehydratase: fabZ.
24. trans-Tetradec-2-enoyl-[acp] <=> Tetradecanoyl-[acp]. Tetradecanoyl-[acp] + NAD+ <=> trans-Tetradec-2-enoyl-[acp] + NADH + H+ (R04966, EC 1.3.1.9). Catalysed by enoyl-[acyl-carrier protein] reductase I: fabI. Alternatively: Tetradecanoyl-[acp] + NADP+ <=> trans-Tetradec-2-enoyl-[acp] + NADPH + H+ (R04967, EC 1.3.1.10). Catalysed by enoyl-[acyl-carrier protein] reductase I: fabI.
25. Tetradecanoyl-[acp] + Malonyl-[acyl-carrier protein] => 3-Oxohexadecanoyl-[acp]. Tetradecanoyl-[acp] + Malonyl-[acyl-carrier protein] <=> 3-Oxohexadecanoyl-[acp] + CO2 + Acyl-carrier protein (R04968, EC 2.3.1.179). Catalysed by 3-oxoacyl-[acyl-carrier-protein] synthase II: fabF.
26. 3-Oxohexadecanoyl-[acp] <=> (3R)-3-Hydroxypalmitoyl-[acyl-carrier protein]. (3R)-3-Hydroxypalmitoyl-[acyl-carrier protein] + NADP+ <=> 3-Oxohexadecanoyl-[acp] + NADPH + H+ (R04543, EC 1.1.1.100). Catalysed by 3-oxoacyl-[acyl-carrier protein] reductase: HMPREF0538_20009.
27. (3R)-3-Hydroxypalmitoyl-[acyl-carrier protein] <=> trans-Hexadec-2-enoyl-[acp]. (3R)-3-Hydroxypalmitoyl-[acyl-carrier protein] <=> trans-Hexadec-2-enoyl-[acp] + H2O (R04544, EC 4.2.1.59). Catalysed by 3-hydroxyacyl-[acyl-carrier-protein] dehydratase: fabZ.
28. trans-Hexadec-2-enoyl-[acp] <=> Hexadecanoyl-[acp]. Hexadecanoyl-[acp] + NAD+ <=> trans-Hexadec-2-enoyl-[acp] + NADH + H+ (R04969, EC 1.3.1.9). Catalysed by enoyl-[acyl-carrier protein] reductase I: fabI. Alternatively: Hexadecanoyl-[acp] + NADP+ <=> trans-Hexadec-2-enoyl-[acp] + NADPH + H+ (R04970, EC 1.3.1.10). Catalysed by enoyl-[acyl-carrier protein] reductase I: fabI.

Fatty acid biosynthesis, initiation (module M00082, complete in this genome):
1. Acetyl-CoA <=> Malonyl-CoA. ATP + Acetyl-CoA + HCO3- <=> ADP + Orthophosphate + Malonyl-CoA (R00742, EC 6.4.1.2). Catalysed by acetyl-CoA carboxylase, biotin carboxylase subunit: accC (HMPREF0538_20005); acetyl-CoA carboxylase carboxyl transferase subunit alpha: accA (HMPREF0538_20003); acetyl-CoA carboxylase carboxyl transferase subunit beta: accD (HMPREF0538_20004); acetyl-CoA carboxylase biotin carboxyl carrier protein: accB (HMPREF0538_20007).
2. Malonyl-CoA => Malonyl-[acyl-carrier protein]. Malonyl-CoA + Acyl-carrier protein <=> CoA + Malonyl-[acyl-carrier protein] (R01626, EC 2.3.1.39). Catalysed by [acyl-carrier-protein] S-malonyltransferase: HMPREF0538_20010.
3. From the substrate of step 1: Acetyl-CoA => Acetyl-[acyl-carrier protein]. Reaction R01624. No gene is listed for this step.
4. Acetyl-[acyl-carrier protein] + Malonyl-[acyl-carrier protein] => Acetoacetyl-[acp]. Reaction R04355 (fabF), as in step 1 of module M00083.
- Alternative to steps 3-4: Acetyl-CoA + Malonyl-[acyl-carrier protein] => Acetoacetyl-[acp]. Acetyl-CoA + Malonyl-[acyl-carrier protein] <=> Acetoacetyl-[acp] + CoA + CO2 (R10707, EC 2.3.1.180). Catalysed by 3-oxoacyl-[acyl-carrier-protein] synthase III: fabHA (HMPREF0538_20012).

Further reactions:
- Acyl-[acyl-carrier protein] + Malonyl-[acyl-carrier protein] => 3-Oxoacyl-[acyl-carrier protein]. Acyl-[acyl-carrier protein] + Malonyl-[acyl-carrier protein] <=> 3-Oxoacyl-[acyl-carrier protein] + CO2 + Acyl-carrier protein (R02768, EC 2.3.1.179). Catalysed by 3-oxoacyl-[acyl-carrier-protein] synthase II: fabF.
- 3-Oxoacyl-[acyl-carrier protein] <=> (3R)-3-Hydroxyacyl-[acyl-carrier protein]. (3R)-3-Hydroxyacyl-[acyl-carrier protein] + NADP+ <=> 3-Oxoacyl-[acyl-carrier protein] + NADPH + H+ (R02767, EC 1.1.1.100). Catalysed by 3-oxoacyl-[acyl-carrier protein] reductase: HMPREF0538_20009.
- (3R)-3-Hydroxyacyl-[acyl-carrier protein] <=> trans-2,3-Dehydroacyl-[acyl-carrier protein]. (3R)-3-Hydroxyacyl-[acyl-carrier protein] <=> trans-2,3-Dehydroacyl-[acyl-carrier protein] + H2O (R10208, EC 4.2.1.59). Catalysed by 3-hydroxyacyl-[acyl-carrier-protein] dehydratase: fabZ.
- trans-2,3-Dehydroacyl-[acyl-carrier protein] <=> Acyl-[acyl-carrier protein]. Acyl-[acyl-carrier protein] + NAD+ <=> trans-2,3-Dehydroacyl-[acyl-carrier protein] + NADH + H+ (R01403, EC 1.3.1.9). Catalysed by enoyl-[acyl-carrier protein] reductase I: fabI.
- trans-2,3-Dehydroacyl-[acyl-carrier protein] <=> Acyl-[acyl-carrier protein]. Acyl-[acyl-carrier protein] + NADP+ <=> trans-2,3-Dehydroacyl-[acyl-carrier protein] + NADPH + H+ (R01404, EC 1.3.1.10). Catalysed by enoyl-[acyl-carrier protein] reductase I: fabI.
- Hexadecanoyl-[acp] + Malonyl-[acyl-carrier protein] => 3-Oxostearoyl-[acp]. Hexadecanoyl-[acp] + Malonyl-[acyl-carrier protein] <=> 3-Oxostearoyl-[acp] + Acyl-carrier protein + CO2 (R07762, EC 2.3.1.179). Catalysed by 3-oxoacyl-[acyl-carrier-protein] synthase II: fabF.
- 3-Oxostearoyl-[acp] <=> (3R)-3-Hydroxyoctadecanoyl-[acyl-carrier protein]. 3-Oxostearoyl-[acp] + NADPH + H+ <=> (3R)-3-Hydroxyoctadecanoyl-[acyl-carrier protein] + NADP+ (R07763, EC 1.1.1.100). Catalysed by 3-oxoacyl-[acyl-carrier protein] reductase: HMPREF0538_20009.
- (3R)-3-Hydroxyoctadecanoyl-[acyl-carrier protein] <=> (2E)-Octadecenoyl-[acp]. (3R)-3-Hydroxyoctadecanoyl-[acyl-carrier protein] <=> (2E)-Octadecenoyl-[acp] + H2O (R07764, EC 2.3.1.-, 4.2.1.-). Catalysed by 3-hydroxyacyl-[acyl-carrier-protein] dehydratase: fabZ.
- (2E)-Octadecenoyl-[acp] <=> Octadecanoyl-[acyl-carrier protein]. (2E)-Octadecenoyl-[acp] + NADH + H+ <=> Octadecanoyl-[acyl-carrier protein] + NAD+ (R07765, EC 1.3.1.9). Catalysed by enoyl-[acyl-carrier protein] reductase I: fabI.

Other genes on the map:
- HMPREF0538_20011: putative acyl carrier protein [K02078]
- acpP (HMPREF0538_20165): acyl carrier protein [K02078]

Modules complete in this genome:
- Fatty acid biosynthesis, initiation (M00082)
- Fatty acid biosynthesis, elongation (M00083)
